One subsystem of EMBL GEMs Lysinimicrobium subtropicum NBRC 109396, a genome-scale metabolic model of Lysinimicrobium subtropicum NBRC 109396: 15 reactions and 11 genes.
The model file names no subsystems; reactions are grouped by the subsystem or pathway that their identifiers have in BiGG, VMH, KEGG or MetaCyc, so a group may be only a fragment of its pathway.

1. Alkaline phosphatase  Dihydroneopterin, EC 3.1.3.1
   2-Amino-4-hydroxy-6-(erythro-1,2,3-trihydroxypropyl)dihydropteridine triphosphate + 3 H2O => Dihydroneopterin + 2 H+ + 3 Phosphate  (cytosol)
   Genes: WP_062302935.1

2. Folate reductase, EC 1.5.1.3
   NADPH + Folate => 7,8-Dihydrofolate + NADP+  (cytosol)
   Genes: WP_062301307.1

3. Glycolaldehyde dehydrogenase, EC 1.2.1.21
   Glycolaldehyde + H2O + NAD+ => Glycolate + 2 H+ + NADH  (cytosol)

4. 2-amino-4-hydroxy-6-hydroxymethyldihydropteridine diphosphokinase
   ATP + 2 Amino 4 hydroxy 6 hydroxymethyl 7 8 dihydropteridine => AMP + H+ + 2 Amino 4 hydroxy 6 hydroxymethyl 7 8 dihydropteridine diphosphate  (cytosol)
   Genes: WP_062304589.1

5. Dihydropteroate synthase, EC 2.5.1.15
   4-Aminobenzoate + 2 Amino 4 hydroxy 6 hydroxymethyl 7 8 dihydropteridine diphosphate => Dihydropteroate + Diphosphate  (cytosol)
   Genes: WP_062304586.1

6. Aminomethyltransferase, EC 2.1.2.10
   5-Formyltetrahydrofolate + H+ => H2O + 5,10-Methenyltetrahydrofolate  (cytosol)
   Genes: WP_062304076.1

7. Methenyltetrahydrofolate cyclohydrolase, EC 3.5.4.9
   H2O + 5,10-Methenyltetrahydrofolate <=> 10-Formyltetrahydrofolate + H+  (cytosol)
   Genes: WP_062305130.1

8. Formyltetrahydrofolate deformylase, EC 3.5.1.10
   10-Formyltetrahydrofolate + H2O => Formate + H+ + 5,6,7,8-Tetrahydrofolate  (cytosol)
   Genes: WP_062305117.1

9. Glycine Cleavage System, EC 2.1.2.10
   Glycine + NAD+ + 5,6,7,8-Tetrahydrofolate => CO2 + 5,10-Methylenetetrahydrofolate + NADH + Ammonium  (cytosol)
   Genes: WP_062304077.1

10. Methylenetetrahydrofolate dehydrogenase (NADP), EC 1.5.1.5
   5,10-Methylenetetrahydrofolate + NADP+ <=> 5,10-Methenyltetrahydrofolate + NADPH  (cytosol)
   Genes: WP_062305130.1

11. Tetrahydrofolate aminomethyltransferase, EC 2.1.2.10
   H2O + 5,10-Methenyltetrahydrofolate => 5-Formyltetrahydrofolate + H+  (cytosol)

12. 5 formethyltetrahydrofolate cyclo ligase, EC 6.3.3.2
   5-Formyltetrahydrofolate + ATP => ADP + 5,10-Methenyltetrahydrofolate + Phosphate  (cytosol)
   Genes: WP_062301637.1

13. 5-Formyltetrahydrofolate, EC 2.1.2.5
   5-Formyltetrahydrofolate + L-Glutamate + H+ => 5,6,7,8-Tetrahydrofolate + N-Formyl-L-glutamate  (cytosol)

14. Methylenetetrahydrofolate dehydrogenase  NAD, EC 1.5.1.15
   5,10-Methylenetetrahydrofolate + NAD+ => 5,10-Methenyltetrahydrofolate + NADH  (cytosol)
   Genes: WP_062305130.1

15. 5 10 methylenetetrahydrofolatereductase  NADPH, EC 1.5.1.20
   2 H+ + 5,10-Methylenetetrahydrofolate + NADPH => 5-Methyltetrahydrofolate + NADP+  (cytosol)
   Genes: WP_062301837.1 or WP_062304080.1

Subsystem: Folate Metabolism